# Inositol phosphate metabolism - Mycoavidus sp. B2-EB
KEGG pathway myco00562
Organism: Mycoavidus sp. B2-EB (Prokaryotes > Bacteria > Betaproteobacteria > Mycoavidus)
Projected from a reference pathway through KEGG orthologs, so not all of it need apply to this organism.
Class: Metabolism > Carbohydrate metabolism

[Reactions]
* 1D-myo-Inositol 3-phosphate => myo-Inositol. 1D-myo-Inositol 3-phosphate + H2O <=> myo-Inositol + Orthophosphate (R01187, EC 3.1.3.25). Catalysed by myo-inositol-1(or 4)-monophosphatase: suhB (MPB2EB_0875).
* Inositol 1-phosphate => myo-Inositol. Inositol 1-phosphate + H2O <=> myo-Inositol + Orthophosphate (R01185, EC 3.1.3.25). Catalysed by myo-inositol-1(or 4)-monophosphatase: suhB.
* Glycerone phosphate => D-Glyceraldehyde 3-phosphate. D-Glyceraldehyde 3-phosphate <=> Glycerone phosphate (R01015, EC 5.3.1.1). Catalysed by triosephosphate isomerase (TIM): tpiA (MPB2EB_1137).
* myo-Inositol 4-phosphate => myo-Inositol. myo-Inositol 4-phosphate + H2O <=> myo-Inositol + Orthophosphate (R01186, EC 3.1.3.25). Catalysed by myo-inositol-1(or 4)-monophosphatase: suhB.
